Organism: Flavivirga eckloniae. Proteins placed by automatic annotation (unreviewed entries).

Member: nitrite reductase (cytochrome; ammonia-forming) (EC 1.7.2.2). Genes: nrfA (C1H87_02330, A0A2K9PKQ5)
  6 Fe(III)-[cytochrome c] + NH4(+) + 2 H2O = 6 Fe(II)-[cytochrome c] + nitrite + 8 H(+) [RHEA:13089]
Other members. Genes: C1H87_02705 (A0A2K9PKW2)

Pathway: nitrate reduction (assimilation) (nitrogen metabolism) in Flavivirga eckloniae.
